Target: Rap1gap2
Organism: Rattus norvegicus (translated from human by orthology)
Evidence: text mining, prediction, high-throughput screens or automatic expansion of pathway diagrams; not curated as such by hand
Identifier: A0A8I6AQM4

Text-mined or predicted regulation:
- Signalling regulators without a cited paper, each acts on Rap1gap2: Prkacb [Reactome]
- Transcription factors without a cited paper, each regulates transcription of Rap1gap2: A0A0G2JXN7, A0A8I5ZY95, A6IHA5, A6K4S7, Ascl1, Bach2, Bmal1, Clock, Erg, Fli1, Hsf1, Klf1, Lyl1, Mafb, Myod1, Nr2f1, Nr3c1, Nr4a1, Pax8, Pdx1, Snai2, Tcf12, Tcf3, Terf1, Terf2, Znf143 [ReMap, DoRothEA confidence D]; A0A8I5ZMQ8, Runx1, Spi1, Tal1, Tfap2c [PAZAR, ReMap, DoRothEA confidence B]; Egr1, Esr1, Ets1, Fos, Foxa1, Gata2, Gata3, Hnf4a, Prdm14 [PAZAR, DoRothEA confidence D]; Max [HOCOMOCO, JASPAR, ReMap, DoRothEA confidence C]; Myc [HOCOMOCO, ReMap, DoRothEA confidence C]